Organism: Tripterygium wilfordii
Source: MapMan bin assignment (PLAZA 5.0)

Genes assigned to this bin (1):
- TWI36G0480

MapMan bin: Protein biosynthesis > organelle machinery > mitochondrial ribosome > small ribosomal subunit proteome > component mtRPS21 or psRPS21
Identifier: 17.7.1.2.18
Parent bin: Protein biosynthesis > organelle machinery > mitochondrial ribosome > small ribosomal subunit proteome
